# Photosynthesis > photophosphorylation > chlororespiration > NADH dehydrogenase-like (NDH) complex > subcomplex A > component NdhK

Organism: Capsicum annuum
Source: MapMan bin assignment (PLAZA 5.0)

Genes assigned to this bin (2):
- CAN.G129.7
- CAN.G219.26

Identifier: 1.1.8.1.2.4
Parent bin: Photosynthesis > photophosphorylation > chlororespiration > NADH dehydrogenase-like (NDH) complex > subcomplex A
